Peroxisomal fatty acid beta-oxidation in Aspergillus arachidicola

Class: Lipid metabolism. Proteins placed by automatic annotation (unreviewed entries).

Member: acyl-CoA oxidase (EC 1.3.3.6). Genes: AARAC_005506 (A0A2G7FH67), AARAC_010941 (A0A2G7G4U2)
  a 2,3-saturated acyl-CoA + O2 = a (2E)-enoyl-CoA + H2O2 [RHEA:38959]
Other members. Genes: AARAC_011137 (A0A2G7FUF8)
